A KEGG organism pathway
Organism: Paraburkholderia megapolitana (Prokaryotes > Bacteria > Betaproteobacteria > Paraburkholderia)
Genes are placed on KEGG's reference pathway by orthology. The organism may not use every step.

Reactions
* Homogentisate => 4-Maleylacetoacetate. Homogentisate + Oxygen <=> 4-Maleylacetoacetate (R02519, EC 1.13.11.5). Catalysed by homogentisate 1,2-dioxygenase: FNZ07_16680.
* 4-Maleylacetoacetate <=> 4-Fumarylacetoacetate (R03181, EC 5.2.1.2). Catalysed by maleylacetoacetate isomerase: maiA (FNZ07_15430).
* 4-Fumarylacetoacetate => Fumarate + Acetoacetate. Acetoacetate + Fumarate <=> 4-Fumarylacetoacetate + H2O (R01364, EC 3.7.1.2). Catalysed by fumarylacetoacetase: fahA (FNZ07_01255), fahA (FNZ07_16685).
* Acrylamide => Acrylic acid. Acrylic acid + Ammonia <=> Acrylamide + H2O (R05551, EC 3.5.1.4). Catalysed by amidase: FNZ07_01365, FNZ07_03770, FNZ07_07010, FNZ07_14250, FNZ07_25905, FNZ07_25950.
* 3-Vinylcatechol => 2-Hydroxy-6-oxoocta-2,4,7-trienoate. 3-Vinylcatechol + Oxygen <=> 2-Hydroxy-6-oxoocta-2,4,7-trienoate (R05404, EC 1.13.11.2). Catalysed by catechol 2,3-dioxygenase: FNZ07_12195, FNZ07_18415.
* 2-Phenylacetamide => Phenylacetic acid. 2-Phenylacetamide + H2O <=> Phenylacetic acid + Ammonia (R02540, EC 3.5.1.4). Catalysed by amidase: FNZ07_01365, FNZ07_03770, FNZ07_07010, FNZ07_14250, FNZ07_25905, FNZ07_25950.
* Phenylacetonitrile => Phenylacetic acid. Phenylacetonitrile + 2 H2O <=> Phenylacetic acid + Ammonia (R07855, EC 3.5.5.1). Catalysed by nitrilase: FNZ07_31950.

Compounds on the reference map, across all species
Fumarate; Acetoacetate; (S)-Lactate; Acrylic acid; Homogentisate; 2-Hydroxy-2,4-pentadienoate; Phenylacetaldehyde; Lactoyl-CoA; Propenoyl-CoA; 4-Maleylacetoacetate; 4-Fumarylacetoacetate; Acrylamide; Acrylonitrile; 2-Phenylacetamide; 3-Hydroxyphenylacetate; 2-Hydroxyphenylacetate; Styrene; Styrene-cis-2,3-dihydrodiol; 3-Vinylcatechol; Phenylacetic acid; 2-Hydroxy-6-oxoocta-2,4,7-trienoate; Phenylacetonitrile; (Z)-Phenylacetaldehyde oxime; (S)-2-Phenyloxirane

Name of this pathway: Styrene degradation - Paraburkholderia megapolitana
KEGG pathway pmeg00643
Class: Metabolism > Xenobiotics biodegradation and metabolism

Related pathways
* Citrate cycle (TCA cycle); Phenylalanine metabolism; Benzoate degradation; Pyruvate metabolism; Propanoate metabolism; Ethylbenzene degradation
